Alanine, aspartate and glutamate metabolism in unclassified Blautia (metagenomic species pangenome msp_0558)
Subsystem of Gut microbiome atlas model msp_0558, a genome-scale metabolic model of unclassified Blautia (metagenomic species pangenome msp_0558). It holds 15 reactions.
The model file names no subsystems; reactions are grouped by the subsystem or pathway that their identifiers have in BiGG, VMH, KEGG or MetaCyc, so a group may be only a fragment of its pathway.

- NADPH + NH3 + 2-Oxoglutarate + H+ => H2O + NADP + L-Glutamate in the cytosol. L-Glutamate:NADP+ oxidoreductase (deaminating) (EC 1.4.1.3, 1.4.1.4), no gene assigned.
- ATP + NH3 + L-Glutamate => ADP + Phosphate + L-Glutamine + H+ in the cytosol. L-Glutamate:ammonia ligase (ADP-forming) (EC 6.3.1.2), no gene assigned.
- NADPH + 2-Oxoglutarate + L-Glutamine + H+ => NADP + 2 L-Glutamate in the cytosol. L-Glutamate:NADP+ oxidoreductase (transaminating) (EC 1.4.1.13), no gene assigned.
- 2-Oxoglutarate + L-Alanine <=> Pyruvate + L-Glutamate in the cytosol. L-Alanine:2-oxoglutarate aminotransferase (EC 2.6.1.2), no gene assigned.
- L-Alanine + Glyoxalate <=> Pyruvate + Glycine in the cytosol. L-Alanine:glyoxylate aminotransferase (EC 2.6.1.44), no gene assigned.
- 2-Oxoglutarate + L-Aspartate <=> L-Glutamate + Oxaloacetate in the cytosol. L-Aspartate:2-oxoglutarate aminotransferase (EC 2.6.1.1), no gene assigned.
- 2-Oxoglutarate + GABA <=> L-Glutamate + 4-Oxobutanoate in the cytosol. 4-Aminobutanoate:2-oxoglutarate aminotransferase (EC 2.6.1.19), no gene assigned.
- H2O + L-Glutamine => NH3 + L-Glutamate in the cytosol. L-Glutamine amidohydrolase (EC 3.5.1.2, 3.5.1.38, 6.3.5.5), no gene assigned.
- H2O + ATP + L-Aspartate + L-Glutamine => PPi + AMP + L-Glutamate + L-Asparagine in the cytosol. L-aspartate:L-glutamine amido-ligase (AMP-forming) (EC 6.3.5.4), no gene assigned.
- H2O + L-Asparagine => NH3 + L-Aspartate in the cytosol. L-Asparagine amidohydrolase (EC 3.5.1.1, 3.5.1.38), no gene assigned.
- H2O + O2 + L-Aspartate => NH3 + H2O2 + Oxaloacetate in the cytosol. L-Aspartic acid:oxygen oxidoreductase (deaminating) (EC 1.4.3.2, 1.4.3.16), no gene assigned.
- ATP + NH3 + L-Aspartate => PPi + AMP + L-Asparagine in the cytosol. L-Aspartate:ammonia ligase (AMP-forming) (EC 6.3.1.1), no gene assigned.
- L-Aspartate => NH3 + Fumarate in the cytosol. L-Aspartate ammonia-lyase (EC 3.5.1.38, 4.3.1.1), no gene assigned.
- L-Glutamine + D-fructose-6-phosphate => L-Glutamate + D-Glucosamine phosphate in the cytosol. L-Glutamine:D-fructose-6-phosphate aminotransferase (hexose (EC 2.6.1.16), no gene assigned.
- L-Argininosuccinate => L-Arginine + Fumarate in the cytosol. N-(L-Argininosuccinate) arginie-lyase (EC 4.3.2.1), no gene assigned.